# Photosynthesis > calvin cycle > ribulose-1,5-bisphosphat carboxylase/oxygenase (RuBisCo) activity > RuBisCo assembly > CPN60 chaperonin heterodimer > subunit beta

Organism: Vanilla planifolia
Source: MapMan bin assignment (PLAZA 5.0)

Genes assigned to this bin (3):
- HPP92_020886
- HPP92_020880
- HPP92_014705

Identifier: 1.2.1.2.1.2
Parent bin: Photosynthesis > calvin cycle > ribulose-1,5-bisphosphat carboxylase/oxygenase (RuBisCo) activity > RuBisCo assembly > CPN60 chaperonin heterodimer
